Organism: Ananas comosus
Source: MapMan bin assignment (PLAZA 5.0)

Genes assigned to this bin (2):
- Aco031020
- LOC109717914 (cytochrome c oxidase assembly protein COX11, mitochondrial-like)

MapMan bin: Cellular respiration > oxidative phosphorylation > cytochrome c oxidase complex > accessory assembly components > component COX11
Identifier: 2.4.5.2.1
Parent bin: Cellular respiration > oxidative phosphorylation > cytochrome c oxidase complex > accessory assembly components
